Cofactor and Prosthetic Group Biosynthesis in Lutimaribacter saemankumensis DSM 28010
Subsystem of EMBL GEMs Lutimaribacter saemankumensis DSM 28010, a genome-scale metabolic model of Lutimaribacter saemankumensis DSM 28010. It holds 126 reactions and 99 genes.
The model file names no subsystems; reactions are grouped by the subsystem or pathway that their identifiers have in BiGG, VMH, KEGG or MetaCyc, so a group may be only a fragment of its pathway.

1. 4-aminobenzoate synthase, EC 4.1.3.38
   4-amino-4-deoxychorismate => 4-Aminobenzoate + H+ + Pyruvate  (cytosol)
   Genes: WP_090026258.1

2. Dihydropteroate synthase, EC 2.5.1.15
   4-Aminobenzoate + 6-hydroxymethyl-dihydropterin pyrophosphate => Dihydropteroate + Diphosphate  (cytosol)
   Genes: WP_090028351.1

3. Dihydrofolate synthase, EC 6.3.2.17
   ATP + Dihydropteroate + L-Glutamate => ADP + 7,8-Dihydrofolate + H+ + Phosphate  (cytosol)
   Genes: WP_090028351.1 or WP_090028924.1

4. Dihydrofolate reductase, EC 1.5.1.3
   7,8-Dihydrofolate + H+ + NADPH <=> NADP+ + 5,6,7,8-Tetrahydrofolate  (cytosol)

5. 1-deoxy-D-xylulose 5-phosphate synthase, EC 2.2.1.7
   Glyceraldehyde 3-phosphate + H+ + Pyruvate => CO2 + 1-deoxy-D-xylulose 5-phosphate  (cytosol)
   Genes: WP_090029221.1

6. 1-deoxy-D-xylulose reductoisomerase, EC 1.1.1.267
   1-deoxy-D-xylulose 5-phosphate + H+ + NADPH => 2-C-methyl-D-erythritol 4-phosphate + NADP+  (cytosol)
   Genes: WP_090029933.1

7. 2-C-methyl-D-erythritol 4-phosphate cytidylyltransferase, EC 2.7.7.60
   2-C-methyl-D-erythritol 4-phosphate + CTP + H+ => 4-(cytidine 5'-diphospho)-2-C-methyl-D-erythritol + Diphosphate  (cytosol)

8. 4-(cytidine 5'-diphospho)-2-C-methyl-D-erythritol kinase, EC 2.7.1.148
   4-(cytidine 5'-diphospho)-2-C-methyl-D-erythritol + ATP => 2-phospho-4-(cytidine 5'-diphospho)-2-C-methyl-D-erythritol + ADP + H+  (cytosol)
   Genes: WP_090028035.1

9. 2-C-methyl-D-erythritol 2,4-cyclodiphosphate synthase, EC 4.6.1.12
   2-phospho-4-(cytidine 5'-diphospho)-2-C-methyl-D-erythritol => 2-C-methyl-D-erythritol 2,4-cyclodiphosphate + CMP  (cytosol)
   Genes: WP_090026138.1

10. 2C-methyl-D-erythritol 2,4 cyclodiphosphate dehydratase
   2-C-methyl-D-erythritol 2,4-cyclodiphosphate + NADH => 1-hydroxy-2-methyl-2-(E)-butenyl 4-diphosphate + H2O + NAD+  (cytosol)
   Genes: WP_090026009.1

11. 1-hydroxy-2-methyl-2-(E)-butenyl 4-diphosphate reductase (dmpp), EC 1.17.1.2
   H+ + 1-hydroxy-2-methyl-2-(E)-butenyl 4-diphosphate + NADH => Dimethylallyl diphosphate + H2O + NAD+  (cytosol)
   Genes: WP_090028090.1 or WP_090029046.1

12. Dimethylallyltranstransferase, EC 2.5.1.1
   Dimethylallyl diphosphate + Isopentenyl diphosphate => Geranyl diphosphate + Diphosphate  (cytosol)
   Genes: WP_090028036.1 or WP_090029393.1 or WP_090030308.1

13. Geranyltranstransferase, EC 2.5.1.10
   Geranyl diphosphate + Isopentenyl diphosphate => Farnesyl diphosphate + Diphosphate  (cytosol)
   Genes: WP_090028036.1 or WP_090029393.1 or WP_090030308.1 or WP_090030313.1

14. Heme O synthase, EC 2.5.1.-
   Farnesyl diphosphate + H2O + Protoheme => Heme O + Diphosphate  (cytosol)
   Genes: WP_090028526.1

15. Octaprenyl pyrophosphate synthase, EC 2.5.1.90
   Farnesyl diphosphate + 5 Isopentenyl diphosphate => All-trans-Octaprenyl diphosphate + 5 Diphosphate  (cytosol)
   Genes: WP_090028036.1

16. 1,4-dihydroxy-2-naphthoate octaprenyltransferase
   1,4-Dihydroxy-2-naphthoate + All-trans-Octaprenyl diphosphate => 2-Demethylmenaquinone 8 + CO2 + H+ + Diphosphate  (cytosol)

17. S-adenosylmethione:2-demethylmenaquinone methyltransferase
   2-Demethylmenaquinone 8 + S-Adenosyl-L-methionine => S-Adenosyl-L-homocysteine + H+ + Menaquinone 8  (cytosol)
   Genes: WP_090028755.1

18. Hydroxybenzoate octaprenyltransferase, EC 2.5.1.39
   4-Hydroxybenzoate + All-trans-Octaprenyl diphosphate => 3-Octaprenyl-4-hydroxybenzoate + Diphosphate  (cytosol)
   Genes: WP_090029511.1

19. Octaprenyl-hydroxybenzoate decarboxylase, EC 4.1.1.98
   3-Octaprenyl-4-hydroxybenzoate + H+ => 2-Octaprenylphenol + CO2  (cytosol)

20. 2-Octaprenylphenol hydroxylase
   2-Octaprenylphenol + 0.5 O2 => 2-Octaprenyl-6-hydroxyphenol  (cytosol)
   Genes: WP_090028756.1

21. Undecaprenyl diphosphate synthase, EC 2.5.1, 2.5.1.31, 2.5.1.
   Farnesyl diphosphate + 8 Isopentenyl diphosphate => 8 Diphosphate + Undecaprenyl diphosphate  (cytosol)
   Genes: WP_090029937.1

22. Isopentenyl-diphosphate D-isomerase, EC 5.3.3.2
   Isopentenyl diphosphate <=> Dimethylallyl diphosphate  (cytosol)
   Genes: WP_090030282.1

23. 1-hydroxy-2-methyl-2-(E)-butenyl 4-diphosphate reductase (ipdp), EC 1.17.1.2
   H+ + 1-hydroxy-2-methyl-2-(E)-butenyl 4-diphosphate + NADH => H2O + Isopentenyl diphosphate + NAD+  (cytosol)
   Genes: WP_090028090.1 or WP_090029046.1

24. Pyridoxine 5'-phosphate synthase
   1-deoxy-D-xylulose 5-phosphate + NAD+ + O-Phospho-4-hydroxy-L-threonine => CO2 + H+ + 2 H2O + NADH + Pyridoxine 5'-phosphate + Phosphate  (cytosol)
   Genes: WP_090025907.1 and WP_090029055.1

25. Pyridoxine 5'-phosphate oxidase, EC 1.4.3.5
   O2 + Pyridoxine 5'-phosphate => Hydrogen peroxide + Pyridoxal 5'-phosphate  (cytosol)
   Genes: WP_090026077.1

26. D-alanine transaminase
   D-Alanine + Pyridoxal 5'-phosphate => Pyridoxamine 5'-phosphate + Pyruvate  (cytosol)
   Genes: WP_090028006.1

27. Hypothetical enyme, EC 3.1.3.74
   H2O + Pyridoxamine 5'-phosphate => Phosphate + Pyridoxamine  (cytosol)

28. Pyridoxamine 5'-phosphate oxidase, EC 1.4.3.5
   H2O + O2 + Pyridoxamine 5'-phosphate => Hydrogen peroxide + Ammonium + Pyridoxal 5'-phosphate  (cytosol)
   Genes: WP_090026077.1

29. Alanine transaminase
   L-Alanine + Pyridoxal 5'-phosphate => Pyridoxamine 5'-phosphate + Pyruvate  (cytosol)
   Genes: WP_090028006.1

30. S-adenosylmethione:2-demthylmenaquinole methyltransferase (menaquinone 8), EC 2.1.1.163
   2-Demethylmenaquinol 8 + S-Adenosyl-L-methionine => S-Adenosyl-L-homocysteine + H+ + Menaquinol 8  (cytosol)
   Genes: WP_090028755.1 or WP_090030709.1 or WP_090030814.1

31. Aspartate 1-decarboxylase, EC 4.1.1.15
   L-Aspartate + H+ => Beta-Alanine + CO2  (cytosol)
   Genes: WP_090027669.1

32. Biotin synthase, EC 2.8.1.6
   Dethiobiotin + 2 Sulfur <=> Biotin + Hydrogen sulfide  (cytosol)

33. Cobinamide adenyltransferase, EC 2.5.1.17
   ATP + Cobinamide + H+ <=> Adenosyl cobinamide + Inorganic triphosphate  (cytosol)
   Genes: WP_090029214.1

34. Cob(I)alamin adenosyltransferase, EC 2.5.1.17
   ATP + Cob(I)alamin + H+ <=> Adenosylcobalamin + Inorganic triphosphate  (cytosol)
   Genes: WP_090029214.1

35. Cobinamide adenyltransferase
   ATP + Cobinamide + H2O => Adenosyl cobinamide + Phosphate + Diphosphate  (cytosol)
   Genes: WP_090029214.1

36. Cob(I)alamin adenosyltransferase, EC 2.5.1.17
   ATP + Cob(I)alamin + H2O => Adenosylcobalamin + Phosphate + Diphosphate  (cytosol)
   Genes: WP_090029214.1

37. Cyclic pyranopterin monophosphate synthase, EC 4.1.99.18
   GTP + H2O => Cyclic pyranopterin monophosphate + Diphosphate  (cytosol)
   Genes: WP_090025681.1 and WP_090026621.1

38. Molybdopterin synthase
   Cyclic pyranopterin monophosphate + Cu2+ + 2 MoaD Protein with thiocarboxylate => 5 H+ + 2 MoaD Protein with carboxylate + Molybdopterin  (cytosol)
   Genes: WP_090028403.1 and WP_090028404.1

39. Molybdopterin synthase sulfurylase
   ATP + H+ + MoaD Protein with carboxylate => MoaD Protein with bound AMP + Diphosphate  (cytosol)

40. MoaD sulfuration (nadh, assumed)
   IscS with bound sulfur + MoaD Protein with bound AMP + NADH => AMP + IscS sulfur acceptor protein + MoaD Protein with thiocarboxylate + NAD+  (cytosol)

41. ISC Cysteine desulfuration
   L-Cysteine + IscS sulfur acceptor protein => L-Alanine + IscS with bound sulfur  (cytosol)
   Genes: WP_090025459.1

42. Molybdopterin adenylyltransferase, EC 2.7.7.75
   ATP + H+ + Molybdopterin => Adenylated molybdopterin + Diphosphate  (cytosol)
   Genes: WP_090028022.1

43. Bis-molybdenum cofactor synthase
   Molybdenum cofactor + Adenylated molybdopterin => AMP + Bis-molybdenum cofactor + Cu2+  (cytosol)
   Genes: WP_090025679.1

44. Bis-molybdopterin guanine dinucleotide synthase (single GDP)
   Bis-molybdenum cofactor + GTP + H+ => Bis-molybdopterin mono-guanine dinucleotide + Diphosphate  (cytosol)
   Genes: WP_090026975.1

45. Bis-molybdopterin guanine dinucleotide synthase
   Bis-molybdopterin mono-guanine dinucleotide + GTP + H+ => Bis-molybdopterin guanine dinucleotide + Diphosphate  (cytosol)
   Genes: WP_090026975.1

46. Molybdenum cofactor synthase
   2 H+ + Molybdate + Adenylated molybdopterin => AMP + Cu2+ + H2O + Molybdenum cofactor  (cytosol)
   Genes: WP_090025679.1

47. 3,4-Dihydroxy-2-butanone-4-phosphate synthase, EC 4.1.99.12
   D-Ribulose 5-phosphate => 3,4-dihydroxy-2-butanone 4-phosphate + Formate + H+  (cytosol)
   Genes: WP_090028340.1 or WP_090028979.1

48. Riboflavin synthase, EC 2.5.1.78
   4-(1-D-Ribitylamino)-5-aminouracil + 3,4-dihydroxy-2-butanone 4-phosphate => 6,7-Dimethyl-8-(1-D-ribityl)lumazine + 2 H2O + Phosphate  (cytosol)
   Genes: WP_090026719.1 and WP_090028194.1

49. Riboflavin synthase, EC 2.5.1.9
   2 6,7-Dimethyl-8-(1-D-ribityl)lumazine => 4-(1-D-Ribitylamino)-5-aminouracil + Riboflavin  (cytosol)
   Genes: WP_090026719.1 or WP_090028194.1 or (WP_090026719.1 and WP_090028194.1)

50. Riboflavin kinase, EC 2.7.1.26
   ATP + Riboflavin => ADP + FMN + H+  (cytosol)
   Genes: WP_090029099.1

51. FMN adenylyltransferase, EC 2.7.7.2
   ATP + FMN + H+ => FAD + Diphosphate  (cytosol)
   Genes: WP_090029099.1

52. FMN reductase, EC 1.5.1.42
   FMN + H+ + NADH => Reduced FMN + NAD+  (cytosol)
   Genes: WP_090028935.1

53. Erythrose 4-phosphate dehydrogenase, EC 1.2.1.72
   D-Erythrose 4-phosphate + H2O + NAD+ <=> 4-Phospho-D-erythronate + 2 H+ + NADH  (cytosol)
   Genes: WP_090025624.1

54. Erythronate 4-phosphate (4per) dehydrogenase, EC 1.1.1.290
   4-Phospho-D-erythronate + NAD+ <=> H+ + NADH + 2-Oxo-3-hydroxy-4-phosphobutanoate  (cytosol)
   Genes: WP_090029230.1

55. O-Phospho-4-hydroxy-L-threonine:2-oxoglutarate aminotransferase, EC 2.6.1.52
   L-Glutamate + 2-Oxo-3-hydroxy-4-phosphobutanoate <=> 2-Oxoglutarate + O-Phospho-4-hydroxy-L-threonine  (cytosol)

56. 4-Hydroxy-L-threonine synthase, EC 4.2.3.1
   H2O + O-Phospho-4-hydroxy-L-threonine => 4-Hydroxy-L-threonine + Phosphate  (cytosol)
   Genes: WP_090028532.1

57. 4-Hydroxy-L-threonine kinase, EC 2.7.1
   4-Hydroxy-L-threonine + ATP => ADP + H+ + O-Phospho-4-hydroxy-L-threonine  (cytosol)

58. FAD reductase, EC 1.5.1.45
   FAD + H+ + NADH => FADH2 + NAD+  (cytosol)
   Genes: WP_090029376.1

59. GDP diphosphokinase, EC 2.7.6.5
   ATP + GDP => AMP + H+ + Guanosine 3',5'-bis(diphosphate)  (cytosol)
   Genes: WP_090029053.1

60. Guanosine-3',5'-bis(diphosphate) 3'-diphosphatase, EC 3.1.7.2
   H2O + Guanosine 3',5'-bis(diphosphate) => GDP + Diphosphate  (cytosol)
   Genes: WP_090029053.1

61. Gamma-glutamylcysteine synthetase, EC 6.3.2.2
   ATP + L-Cysteine + L-Glutamate => ADP + Gamma-L-Glutamyl-L-cysteine + H+ + Phosphate  (cytosol)

62. Glutathione synthetase, EC 6.3.2.3
   ATP + Gamma-L-Glutamyl-L-cysteine + Glycine => ADP + Reduced glutathione + H+ + Phosphate  (cytosol)
   Genes: WP_090027283.1

63. Formaldehyde glutathione ligase (spontaneous), EC 4.4.1.22
   Formaldehyde + Reduced glutathione <=> Hydroxymethylglutathione  (cytosol)
   Genes: none (spontaneous)

64. Formaldehyde dehydrogenase, EC 1.1.1, 1.1.1.284
   Hydroxymethylglutathione + NAD+ <=> S-Formylglutathione + H+ + NADH  (cytosol)
   Genes: WP_090029297.1

65. S-Formylglutathione hydralase, EC 3.1.2.12
   S-Formylglutathione + H2O => Formate + Reduced glutathione + H+  (cytosol)
   Genes: WP_090029286.1

66. Glutathione oxidoreductase, EC 1.8.1.7
   Oxidized glutathione + H+ + NADPH <=> 2 Reduced glutathione + NADP+  (cytosol)
   Genes: WP_090026712.1

67. Glutathione hydralase (periplasmic), EC 3.4.19, 3.4.19.13
   Reduced glutathione + H2O => Cys-Gly + L-Glutamate  (periplasm)
   Genes: WP_090027968.1 or WP_090028595.1

68. GTP cyclohydrolase I, EC 3.5.4.16
   GTP + H2O => 2-Amino-4-hydroxy-6-(erythro-1,2,3-trihydroxypropyl)dihydropteridine triphosphate + Formate + H+  (cytosol)
   Genes: WP_090026816.1

69. Dihydroneopterin triphosphate pyrophosphatase, EC 3.6.1.67
   2-Amino-4-hydroxy-6-(erythro-1,2,3-trihydroxypropyl)dihydropteridine triphosphate + H2O => Dihydroneopterin monophosphate + H+ + Diphosphate  (cytosol)
   Genes: WP_090028669.1 or WP_090028771.1 or WP_090029016.1 or WP_090029651.1

70. Dihydroneopterin monophosphate dephosphorylase, EC 3.6.1.-
   Dihydroneopterin monophosphate + H2O => Dihydroneopterin + Phosphate  (cytosol)
   Genes: WP_090028669.1 or WP_090029016.1 or WP_090029651.1

71. Dihydroneopterin aldolase reversible, EC 4.1.2.25
   Dihydroneopterin <=> 6-hydroxymethyl dihydropterin + Glycolaldehyde  (cytosol)
   Genes: WP_090028287.1 or WP_090028486.1

72. 6-hydroxymethyl-dihydropterin pyrophosphokinase, EC 2.7.6.3
   6-hydroxymethyl dihydropterin + ATP => 6-hydroxymethyl-dihydropterin pyrophosphate + AMP + H+  (cytosol)
   Genes: WP_090029051.1

73. GTP cyclohydrolase II (25drapp), EC 3.5.4.25
   GTP + 3 H2O => 2,5-Diamino-6-(ribosylamino)-4-(3H)-pyrimidinone 5'-phosphate + Formate + 2 H+ + Diphosphate  (cytosol)
   Genes: WP_090028340.1 or WP_090028979.1

74. Diaminohydroxyphosphoribosylaminopryrimidine deaminase (25drapp), EC 3.5.4.26
   2,5-Diamino-6-(ribosylamino)-4-(3H)-pyrimidinone 5'-phosphate + H+ + H2O => 5-Amino-6-(5'-phosphoribosylamino)uracil + Ammonium  (cytosol)
   Genes: WP_090027091.1

75. 5-amino-6-(5-phosphoribosylamino)uracil reductase, EC 1.1.1.193
   5-Amino-6-(5'-phosphoribosylamino)uracil + H+ + NADPH => 5-Amino-6-(5'-phosphoribitylamino)uracil + NADP+  (cytosol)
   Genes: WP_090027091.1

76. Pyrimidine phosphatase, EC 3.1.3.-
   5-Amino-6-(5'-phosphoribitylamino)uracil + H2O => 4-(1-D-Ribitylamino)-5-aminouracil + Phosphate  (cytosol)

77. GTP diphosphokinase, EC 2.7.6.5
   ATP + GTP => AMP + Guanosine 3'-diphosphate 5'-triphosphate + H+  (cytosol)
   Genes: WP_090029053.1

78. Guanosine 3'-diphosphate 5'-triphosphate 3'-diphosphatase, EC 3.1.7.2
   Guanosine 3'-diphosphate 5'-triphosphate + H2O => GTP + Diphosphate  (cytosol)
   Genes: WP_090029053.1

79. Guanosine-5'-triphosphate,3'-diphosphate diphosphatase, EC 3.6.1.40
   Guanosine 3'-diphosphate 5'-triphosphate + H2O => H+ + Phosphate + Guanosine 3',5'-bis(diphosphate)  (cytosol)
   Genes: WP_090025381.1

80. Hydroxyethylthiazole kinase, EC 2.7.1.50
   4-Methyl-5-(2-hydroxyethyl)-thiazole + ATP => 4-Methyl-5-(2-phosphoethyl)-thiazole + ADP + H+  (cytosol)
   Genes: WP_090029376.1

81. Thiamine-phosphate diphosphorylase, EC 2.5.1.3
   2-Methyl-4-amino-5-hydroxymethylpyrimidine diphosphate + 4-Methyl-5-(2-phosphoethyl)-thiazole + H+ => Diphosphate + Thiamin monophosphate  (cytosol)
   Genes: WP_090029377.1

82. Thiamine-phosphate kinase, EC 2.7.4.16
   ATP + Thiamin monophosphate => ADP + Thiamine diphosphate  (cytosol)

83. Hydroxymethylpyrimidine kinase (ATP), EC 2.7.1.49
   4-Amino-5-hydroxymethyl-2-methylpyrimidine + ATP => 4-Amino-2-methyl-5-phosphomethylpyrimidine + ADP + H+  (cytosol)
   Genes: WP_090029377.1 or WP_090029378.1

84. Phosphomethylpyrimidine kinase, EC 2.7.4.7
   4-Amino-2-methyl-5-phosphomethylpyrimidine + ATP => 2-Methyl-4-amino-5-hydroxymethylpyrimidine diphosphate + ADP  (cytosol)
   Genes: WP_090029377.1 or WP_090029378.1

85. Isochorismate synthase, EC 5.4.4.2
   Chorismate <=> Isochorismate  (cytosol)

86. Lipoyl(octanoyl) transferase
   H+ + Octanoyl-ACP (n-C8:0ACP) => Acyl carrier protein + Octanoate (protein bound)  (cytosol)
   Genes: WP_090028300.1

87. Lipoate synthase
   [4Fe-4S] iron-sulfur cluster + 2 S-Adenosyl-L-methionine + H+ + NAD+ + Octanoate (protein bound) => [2Fe-2S] iron-sulfur cluster + 2 5'-Deoxyadenosine + 2 Fe2+ + Lipoate (protein bound) + 2 L-Methionine + NADH  (cytosol)
   Genes: WP_090025935.1

88. Biotin synthase
   [2Fe-2S] iron-sulfur cluster + S-Adenosyl-L-methionine + Dethiobiotin => [2Fe-1S] desulfurated iron-sulfur cluster + Biotin + 5'-Deoxyadenosine + H+ + L-Methionine  (cytosol)

89. SUF [2Fe-2S] regeneration
   [2Fe-1S] desulfurated iron-sulfur cluster + ATP + H2O + SufBCD scaffold complex + SufSE with bound sulfur => ADP + 5 H+ + Phosphate + SufBCD with bound [2Fe-2S] cluster + SufSE sulfur acceptor complex  (cytosol)
   Genes: WP_090025461.1 and WP_090025469.1 and WP_090025471.1 and WP_090025479.1 and WP_090026979.1

90. SUF [2Fe-2S] Synthesis II
   ATP + FADH2 + 2 Fe2+ + H2O + SufBCD with bound [2Fe-2S] cluster + 2 SufSE with bound sulfur => ADP + FAD + 7 H+ + Phosphate + SufBCD with two bound [2Fe-2S] clusters + 2 SufSE sulfur acceptor complex  (cytosol)

91. SUF [4Fe-4S] Reduction
   FADH2 + 2 H+ + SufBCD with two bound [2Fe-2S] clusters => FAD + SufBCD with bound [4Fe-4S] cluster  (cytosol)
   Genes: WP_090025461.1 and WP_090025469.1 and WP_090025471.1

92. SUF [4Fe-4S] Transfer
   4 H+ + SufBCD with bound [4Fe-4S] cluster => [4Fe-4S] iron-sulfur cluster + SufBCD scaffold complex  (cytosol)
   Genes: WP_090025461.1 and WP_090025469.1 and WP_090025471.1 and WP_090025788.1

93. SUF Cysteine desulfuration
   L-Cysteine + SufSE sulfur acceptor complex => L-Alanine + SufSE with bound sulfur  (cytosol)
   Genes: WP_090025479.1 and WP_090026979.1

94. SUF [2Fe-2S] Transfer
   4 H+ + SufBCD with bound [2Fe-2S] cluster => [2Fe-2S] iron-sulfur cluster + SufBCD scaffold complex  (cytosol)
   Genes: WP_090025461.1 and WP_090025469.1 and WP_090025471.1 and WP_090025788.1

95. 5'-deoxyadenosine nuclosidase
   5'-Deoxyadenosine + H2O => 5'-deoxyribose + Adenine  (cytosol)

96. Ferrochelatase, EC 4.99.1.1
   Fe2+ + Protoporphyrin => 2 H+ + Protoheme  (cytosol)
   Genes: WP_090028781.1

97. Sirohydrochlorin ferrochelatase, EC 4.99.1.4
   Fe2+ + Sirohydrochlorin => 3 H+ + Siroheme  (cytosol)
   Genes: WP_090030727.1

98. NAD diphosphatase, EC 3.6.1.9
   H2O + NAD+ => AMP + 2 H+ + NMN  (cytosol)
   Genes: WP_090025712.1 or WP_090029302.1

99. Nicotinamide-nucleotide adenylyltransferase, EC 2.7.7.18
   ATP + H+ + NMN => NAD+ + Diphosphate  (cytosol)
   Genes: WP_090029835.1

100. NAD kinase, EC 2.7.1.23
   ATP + NAD+ => ADP + H+ + NADP+  (cytosol)
   Genes: WP_090028005.1

101. NAD synthase (nh3), EC 6.3.1.5
   ATP + Deamino-NAD+ + Ammonium => AMP + H+ + NAD+ + Diphosphate  (cytosol)
   Genes: WP_090028078.1

102. Nicotinamidase, EC 3.5.1.19
   H2O + Nicotinamide => Nicotinate + Ammonium  (cytosol)
   Genes: WP_090029246.1 or WP_090030739.1

103. Nicotinic acid mononucleotide pyrophosphorylase, EC 6.3.4.21
   ATP + H2O + Nicotinate + 5-Phospho-alpha-D-ribose 1-diphosphate => ADP + Nicotinate D-ribonucleotide + Phosphate + Diphosphate  (cytosol)
   Genes: WP_090029247.1

104. Pantothenate kinase, EC 2.7.1.33
   ATP + (R)-Pantothenate => D-4'-Phosphopantothenate + ADP + H+  (cytosol)
   Genes: WP_090027070.1

105. Phosphopantothenate-cysteine ligase, EC 6.3.2.5
   D-4'-Phosphopantothenate + CTP + L-Cysteine => N-((R)-4-Phosphopantothenoyl)-L-cysteine + CMP + H+ + Diphosphate  (cytosol)
   Genes: WP_090027267.1

106. Phosphopantothenoylcysteine decarboxylase, EC 4.1.1.36
   N-((R)-4-Phosphopantothenoyl)-L-cysteine + H+ => CO2 + Pantetheine 4'-phosphate  (cytosol)
   Genes: WP_090027267.1

107. Pantetheine-phosphate adenylyltransferase, EC 2.7.7.3
   ATP + H+ + Pantetheine 4'-phosphate => Dephospho-CoA + Diphosphate  (cytosol)
   Genes: WP_090025618.1

108. Dephospho-CoA kinase, EC 2.7.1.24
   ATP + Dephospho-CoA => ADP + CoA + H+  (cytosol)
   Genes: WP_090028814.1

109. Pyridoxal kinase, EC 2.7.1.35
   ATP + Pyridoxal => ADP + H+ + Pyridoxal 5'-phosphate  (cytosol)

110. Ribosylnicotinamide kinase, EC 2.7.1.22
   ATP + N Ribosylnicotinamide C11H15N2O5 => ADP + H+ + NMN  (cytosol)
   Genes: WP_090029268.1

111. O-succinylbenzoate-CoA synthase, EC 4.2.1.113
   2-Succinyl-6-hydroxy-2,4-cyclohexadiene-1-carboxylate => H2O + O-Succinylbenzoate  (cytosol)

112. O-succinylbenzoate-CoA ligase, EC 6.2.1.26
   ATP + CoA + O-Succinylbenzoate => AMP + Diphosphate + O-Succinylbenzoyl-CoA  (cytosol)
   Genes: WP_090026510.1

113. 1,4-dihydroxy-2-napthoyl-CoA synthase
   H+ + O-Succinylbenzoyl-CoA => 1,4-dihydroxy-2-napthoyl-CoA + H2O  (cytosol)

114. 1,4-dihydroxy-2-napthoyl-CoA thioesterase
   1,4-dihydroxy-2-napthoyl-CoA + H2O => CoA + 1,4-Dihydroxy-2-naphthoate + H+  (cytosol)
   Genes: WP_090028498.1

115. Coproporphyrinogen oxidase (O2 required), EC 1.3.3.3
   Coproporphyrinogen III + 2 H+ + O2 => 2 CO2 + 2 H2O + Protoporphyrinogen IX  (cytosol)
   Genes: WP_090028662.1

116. Protoporphyrinogen oxidase (aerobic), EC 1.3.3.4
   1.5 O2 + Protoporphyrinogen IX => 3 H2O + Protoporphyrin  (cytosol)
   Genes: WP_090025901.1 or WP_090028890.1

117. Oxygen Independent coproporphyrinogen-III oxidase, EC 1.3.99.22
   2 S-Adenosyl-L-methionine + Coproporphyrinogen III => 2 CO2 + 2 5'-Deoxyadenosine + 2 L-Methionine + Protoporphyrinogen IX  (cytosol)
   Genes: WP_090028679.1 or WP_090028805.1

118. Glutamate-1-semialdehyde aminotransferase, EC 5.4.3.8
   L-Glutamate 1-semialdehyde <=> 5-Amino-4-oxopentanoate  (cytosol)

119. Porphobilinogen synthase, EC 4.2.1.24
   2 5-Amino-4-oxopentanoate => H+ + 2 H2O + Porphobilinogen  (cytosol)
   Genes: WP_090025444.1

120. Hydroxymethylbilane synthase, EC 4.3.1.8
   H2O + 4 Porphobilinogen => Hydroxymethylbilane + 4 Ammonium  (cytosol)

121. Uroporphyrinogen-III synthase, EC 4.2.1.75
   Hydroxymethylbilane => H2O + Uroporphyrinogen III  (cytosol)

122. Uroporphyrinogen methyltransferase, EC 2.1.1.107
   2 S-Adenosyl-L-methionine + Uroporphyrinogen III => 2 S-Adenosyl-L-homocysteine + Dihydrosirohydrochlorin + H+  (cytosol)
   Genes: WP_090030727.1

123. Sirohydrochlorin dehydrogenase (NAD), EC 1.3.1.76
   Dihydrosirohydrochlorin + NAD+ => H+ + NADH + Sirohydrochlorin  (cytosol)
   Genes: WP_090030727.1

124. Uroporphyrinogen decarboxylase (uroporphyrinogen III), EC 4.1.1.37
   4 H+ + Uroporphyrinogen III => 4 CO2 + Coproporphyrinogen III  (cytosol)
   Genes: WP_090029387.1

125. Glutamyl-tRNA reductase, EC 1.2.1.70
   L-Glutamyl-tRNA(Glu) + H+ + NADPH => L-Glutamate 1-semialdehyde + NADP+ + TRNA (Glu)  (cytosol)

126. Glutamyl-tRNA synthetase, EC 6.1.1.24
   ATP + L-Glutamate + TRNA (Glu) => AMP + L-Glutamyl-tRNA(Glu) + Diphosphate  (cytosol)
   Genes: WP_090025675.1 or WP_090028410.1